MapMan bin: RNA processing > messenger ribonucleoparticle (mRNP) export > mRNP remodeling > regulatory factor (LNO1)
Species: Beta vulgaris
Database: MapMan bin assignment (PLAZA 5.0)
Identifier: 16.10.3.3
Parent bin: RNA processing > messenger ribonucleoparticle (mRNP) export > mRNP remodeling

Genes assigned to this bin (1):
- EL10Ac4g07695
